L-leucine biosynthesis in Phytophthora nicotianae P1569

Class: Amino-acid biosynthesis. Proteins placed by automatic annotation (unreviewed entries).

Sub-pathway: L-leucine from 3-methyl-2-oxobutanoate
Step 3 of 4: 3-isopropylmalate dehydrogenase (EC 1.1.1.85). Genes: F443_02816 (V9FSB8)
  (2R,3S)-3-isopropylmalate + NAD(+) = 4-methyl-2-oxopentanoate + CO2 + NADH [RHEA:32271]

Not placed at a step:
Other members. Genes: F443_11525 (V9EZK5)
